# Pyrimidine metabolism - Candidatus Syntrophocurvum alkaliphilum
KEGG pathway salq00240
Organism: Candidatus Syntrophocurvum alkaliphilum (Prokaryotes > Bacteria > Clostridia > Syntrophocurvum)
Projected from a reference pathway through KEGG orthologs, so not all of it need apply to this organism.
Class: Metabolism > Nucleotide metabolism

De novo pyrimidine biosynthesis, glutamine (+ PRPP) => UMP (module M00051, partly present)
Step 1: L-Glutamine => Carbamoyl phosphate. 2 ATP + L-Glutamine + HCO3- + H2O <=> 2 ADP + Orthophosphate + L-Glutamate + Carbamoyl phosphate (R00575, EC 6.3.5.5). Catalysed by carbamoyl-phosphate synthase large subunit: SYNTR_1074; carbamoyl-phosphate synthase small subunit: SYNTR_1075.
Step 2: Carbamoyl phosphate => N-Carbamoyl-L-aspartate. Carbamoyl phosphate + L-Aspartate <=> Orthophosphate + N-Carbamoyl-L-aspartate (R01397, EC 2.1.3.2). Catalysed by aspartate carbamoyltransferase catalytic subunit: SYNTR_1077.
Step 3: N-Carbamoyl-L-aspartate <=> (S)-Dihydroorotate. (S)-Dihydroorotate + H2O <=> N-Carbamoyl-L-aspartate (R01993, EC 3.5.2.3). Catalysed by dihydroorotase: SYNTR_1076.
Step 4: (S)-Dihydroorotate <=> Orotate. (S)-Dihydroorotate + NAD+ <=> Orotate + H+ + NADH (R01869, EC 1.3.1.14). Catalysed by dihydroorotate dehydrogenase electron transfer subunit: SYNTR_1073; dihydroorotate dehydrogenase (NAD+) catalytic subunit: SYNTR_1072.
Step 5: Orotate + 5-Phospho-alpha-D-ribose 1-diphosphate <=> Orotidine 5'-phosphate. Orotidine 5'-phosphate + Diphosphate <=> Orotate + 5-Phospho-alpha-D-ribose 1-diphosphate (R01870, EC 2.4.2.10). Catalysed by orotate phosphoribosyltransferase: SYNTR_1070.
Step 6: Orotidine 5'-phosphate => UMP. Orotidine 5'-phosphate <=> UMP + CO2 (R00965, EC 4.1.1.23). Catalysed by orotidine-5'-phosphate decarboxylase: SYNTR_1071.

Pyrimidine ribonucleotide biosynthesis, UMP => UDP/UTP,CDP/CTP (module M00052, partly present)
Step 1: UMP <=> UDP. ATP + UMP <=> ADP + UDP (R00158, EC 2.7.4.22). Catalysed by uridylate kinase: SYNTR_0605.
Step 2: UDP <=> UTP. Reaction R00156. No gene is listed for this step.
Step 3: UTP => CTP. ATP + UTP + Ammonia <=> ADP + Orthophosphate + CTP (R00571, EC 6.3.4.2). Catalysed by CTP synthase: SYNTR_2104. Alternatively: ATP + UTP + L-Glutamine + H2O <=> ADP + Orthophosphate + CTP + L-Glutamate (R00573, EC 6.3.4.2). Catalysed by CTP synthase: SYNTR_2104.
Step 4: CTP <=> CDP. Reaction R00570. No gene is listed for this step.

Pyrimidine deoxyribonucleotide biosynthesis, UDP => dTTP (module M00938, partly present)
Step 1: UDP => dUDP. Reaction R02018. No gene is listed for this step.
Step 2: dUDP <=> dUTP. Reaction R02331. No gene is listed for this step.
Step 3: dUTP => dUMP. dUTP + H2O <=> dUMP + Diphosphate (R02100, EC 3.6.1.23). Catalysed by dUTP diphosphatase: SYNTR_0631.
Step 4: dUMP => dTMP. 5,10-Methylenetetrahydrofolate + dUMP + NADPH + H+ <=> Tetrahydrofolate + dTMP + NADP+ (R06613, EC 2.1.1.148). Catalysed by thymidylate synthase (FAD): SYNTR_2163.
Step 5: dTMP => dTDP. ATP + dTMP <=> ADP + dTDP (R02094, EC 2.7.4.9). Catalysed by dTMP kinase: SYNTR_1990.
Step 6: dTDP <=> dTTP. Reaction R02093. No gene is listed for this step.

Further reactions
- Uracil => UMP. UMP + Diphosphate <=> Uracil + 5-Phospho-alpha-D-ribose 1-diphosphate (R00966, EC 2.4.2.9). Catalysed by pyrimidine operon attenuation protein / uracil phosphoribosyltransferase: SYNTR_1078.
- UMP => Uridine. UMP + H2O <=> Uridine + Orthophosphate (R00963, EC 3.1.3.5). Catalysed by 5'/3'-nucleotidase: SYNTR_0686.
- Uridine => UMP. ATP + Uridine <=> ADP + UMP (R00964, EC 2.7.1.48). Catalysed by uridine kinase: SYNTR_1121.
- Uridine => UMP. UTP + Uridine <=> UDP + UMP (R00967). Catalysed by uridine kinase: SYNTR_1121.
- Uridine => UMP. GTP + Uridine <=> GDP + UMP (R00968, EC 2.7.1.48). Catalysed by uridine kinase: SYNTR_1121.
- Uridine => UMP. ITP + Uridine <=> IDP + UMP (R00970). Catalysed by uridine kinase: SYNTR_1121.
- Uridine <=> Uracil. Uridine + Orthophosphate <=> Uracil + alpha-D-Ribose 1-phosphate (R01876, EC 2.4.2.2). Catalysed by pyrimidine-nucleoside phosphorylase: SYNTR_0399.
- Uridine => UMP. dGTP + Uridine <=> dGDP + UMP (R01880). Catalysed by uridine kinase: SYNTR_1121.
- Uridine => UMP. dTTP + Uridine <=> dTDP + UMP (R02097). Catalysed by uridine kinase: SYNTR_1121.
- Uridine => UMP. dCTP + Uridine <=> dCDP + UMP (R02327). Catalysed by uridine kinase: SYNTR_1121.
- Uridine => UMP. dUTP + Uridine <=> dUDP + UMP (R02332). Catalysed by uridine kinase: SYNTR_1121.
- dUMP => dUDP. ATP + dUMP <=> ADP + dUDP (R02098, EC 2.7.4.9). Catalysed by dTMP kinase: SYNTR_1990.
- dUMP => Deoxyuridine. dUMP + H2O <=> Deoxyuridine + Orthophosphate (R02102, EC 3.1.3.5). Catalysed by 5'/3'-nucleotidase: SYNTR_0686.
- Deoxyuridine <=> Uracil. Deoxyuridine + Orthophosphate <=> Uracil + 2-Deoxy-D-ribose 1-phosphate (R02484, EC 2.4.2.2). Catalysed by pyrimidine-nucleoside phosphorylase: SYNTR_0399.
- dTMP => Thymidine. dTMP + H2O <=> Thymidine + Orthophosphate (R01569, EC 3.1.3.5). Catalysed by 5'/3'-nucleotidase: SYNTR_0686.
- Thymidine <=> Thymine + 2-Deoxy-D-ribose 1-phosphate. Thymidine + Orthophosphate <=> Thymine + 2-Deoxy-D-ribose 1-phosphate (R01570, EC 2.4.2.2). Catalysed by pyrimidine-nucleoside phosphorylase: SYNTR_0399.
- dTTP => dTMP. dTTP + H2O <=> dTMP + Diphosphate (R11323, EC 3.6.1.9, 3.6.1.-). Catalysed by nucleoside triphosphate diphosphatase: SYNTR_1934; nucleoside triphosphate pyrophosphatase: SYNTR_1457.
- UTP => UMP. UTP + H2O <=> UMP + Diphosphate (R00662, EC 3.6.1.9, 3.6.1.-). Catalysed by nucleoside triphosphate diphosphatase: SYNTR_1934; nucleoside triphosphate pyrophosphatase: SYNTR_1457.
- UTP => dUTP. UTP + Formate <=> dUTP + CO2 + H2O (R11635, EC 1.1.98.6). Catalysed by ribonucleoside-triphosphate reductase (formate): SYNTR_2230.
- CTP => CMP. CTP + H2O <=> CMP + Diphosphate (R00515, EC 3.6.1.9, 3.6.1.-). Catalysed by nucleoside triphosphate diphosphatase: SYNTR_1934; nucleoside triphosphate pyrophosphatase: SYNTR_1457.
- Cytosine <=> Cytidine. Cytidine + Orthophosphate <=> Cytosine + alpha-D-Ribose 1-phosphate (R02296, EC 2.4.2.2). Catalysed by pyrimidine-nucleoside phosphorylase: SYNTR_0399.
- Cytidine => CMP. ATP + Cytidine <=> ADP + CMP (R00513, EC 2.7.1.48). Catalysed by uridine kinase: SYNTR_1121.
- CMP => Cytidine. CMP + H2O <=> Cytidine + Orthophosphate (R00511, EC 3.1.3.5). Catalysed by 5'/3'-nucleotidase: SYNTR_0686.
- Cytidine => CMP. UTP + Cytidine <=> UDP + CMP (R00516). Catalysed by uridine kinase: SYNTR_1121.
- CMP <=> CDP. ATP + CMP <=> ADP + CDP (R00512, EC 2.7.4.25). Catalysed by CMP/dCMP kinase: SYNTR_1254.
- dCMP => dUMP. dCMP + H2O <=> dUMP + Ammonia (R01663, EC 3.5.4.12). Catalysed by dCMP deaminase: SYNTR_2128.
- dCMP => Deoxycytidine. dCMP + H2O <=> Deoxycytidine + Orthophosphate (R01664, EC 3.1.3.5). Catalysed by 5'/3'-nucleotidase: SYNTR_0686.
- dCMP <=> dCDP. ATP + dCMP <=> ADP + dCDP (R01665, EC 2.7.4.25). Catalysed by CMP/dCMP kinase: SYNTR_1254.
- Deoxycytidine => Deoxyuridine. Deoxycytidine + H2O <=> Deoxyuridine + Ammonia (R02485, EC 3.5.4.5). Catalysed by cytidine deaminase: SYNTR_1389, SYNTR_2026.
- Cytidine => CMP. GTP + Cytidine <=> GDP + CMP (R00517, EC 2.7.1.48). Catalysed by uridine kinase: SYNTR_1121.
- Cytidine => CMP. dATP + Cytidine <=> dADP + CMP (R01548). Catalysed by uridine kinase: SYNTR_1121.
- Cytidine => Uridine. Cytidine + H2O <=> Uridine + Ammonia (R01878, EC 3.5.4.5). Catalysed by cytidine deaminase: SYNTR_1389, SYNTR_2026.
- Cytidine => CMP. dGTP + Cytidine <=> dGDP + CMP (R02091). Catalysed by uridine kinase: SYNTR_1121.
- Cytidine => CMP. dCTP + Cytidine <=> dCDP + CMP (R02371). Catalysed by uridine kinase: SYNTR_1121.
- Cytidine => CMP. dUTP + Cytidine <=> dUDP + CMP (R02372). Catalysed by uridine kinase: SYNTR_1121.
- CTP => dCTP. CTP + Formate <=> dCTP + CO2 + H2O (R11636, EC 1.1.98.6). Catalysed by ribonucleoside-triphosphate reductase (formate): SYNTR_2230.
- 2',3'-Cyclic UMP => 3'-UMP. 2',3'-Cyclic UMP + H2O <=> 3'-UMP (R03538, EC 3.1.4.16). Catalysed by 2',3'-cyclic-nucleotide 2'-phosphodiesterase: SYNTR_1043.
- 3'-UMP => Uridine. 3'-UMP + H2O <=> Uridine + Orthophosphate (R01877, EC 3.1.3.6). Catalysed by 5'/3'-nucleotidase: SYNTR_0686.
- 2',3'-Cyclic CMP => 3'-CMP. 2',3'-Cyclic CMP + H2O <=> 3'-CMP (R03929, EC 3.1.4.16). Catalysed by 2',3'-cyclic-nucleotide 2'-phosphodiesterase: SYNTR_1043.
- 3'-CMP => Cytidine. 3'-CMP + H2O <=> Cytidine + Orthophosphate (R02370, EC 3.1.3.6). Catalysed by 5'/3'-nucleotidase: SYNTR_0686.

Compounds on the reference map, across all species
UDP; DNA; RNA; CMP; CTP; L-Glutamine; UTP; Urea; beta-Alanine; UMP; Uracil; CDP; 5-Phospho-alpha-D-ribose 1-diphosphate; Carbamoyl phosphate; Thymine; Thymidine; 3-Oxopropanoate; dCMP; Orotate; Uridine; (S)-Dihydroorotate; dTDP; dTMP; dUMP; Cytosine; Malonate; 5,6-Dihydrouracil; N-Carbamoyl-L-aspartate; dCTP; dTTP; dUTP; Cytidine; Deoxyuridine; 2-Deoxy-D-ribose 1-phosphate; dCDP; Barbiturate; Deoxycytidine; 3',5'-Cyclic CMP; 3-Hydroxypropanoate; Orotidine 5'-phosphate; Pseudouridine 5'-phosphate; (R)-3-Amino-2-methylpropanoate; dUDP; 3'-UMP; Carbamate; Pseudouridine; Methylmalonate; 2',3'-Cyclic CMP; 2',3'-Cyclic UMP; 5-Methylcytosine; 3-Ureidopropionate; 5-Hydroxymethyldeoxycytidylate; 5-Methylbarbiturate; 3'-CMP; P1,P4-Bis(5'-uridyl) tetraphosphate; 2'-Deoxy-5-hydroxymethylcytidine-5'-diphosphate; 2'-Deoxy-5-hydroxymethylcytidine-5'-triphosphate; 3-Oxo-3-ureidopropanoate; (Z)-3-Ureidoacrylate peracid; (Z)-3-Peroxyaminoacrylate; Aminoacrylate; Ureidoacrylate; 3-Oxo-3-ureidoisobutyrate; (R)-5,6-Dihydrothymine; (R)-3-Ureidoisobutyrate; 3',5'-Cyclic UMP

Related pathways
- Pentose phosphate pathway; Arginine biosynthesis; Alanine, aspartate and glutamate metabolism; Valine, leucine and isoleucine degradation; beta-Alanine metabolism
